Organism: Oceanospirillum linum. Proteins placed by automatic annotation (unreviewed entries).

Sub-pathway: 2-oxobutanoate from L-threonine
Step 1 of 1: threonine ammonia-lyase (EC 4.3.1.19). Genes: ilvA (BTA35_0209475, A0A1T1HBM0)
  L-threonine = 2-oxobutanoate + NH4(+) [RHEA:22108]

Sub-pathway: L-isoleucine from 2-oxobutanoate
Step 1 of 4: acetolactate synthase (EC 2.2.1.6). Genes: BTA35_0208970 (A0A1T1HBC9), BTA35_0208975 (A0A1T1HBD6)
  2 pyruvate + H(+) = (2S)-2-acetolactate + CO2 [RHEA:25249]
Step 2 of 4: ketol-acid reductoisomerase (NADP(+)) (EC 1.1.1.86); ketol-acid reductoisomerase [NAD(P)(+)] (EC 1.1.1.383). Genes: ilvC (BTA35_0208960, A0A1T1HBI6)
  (2R)-2,3-dihydroxy-3-methylbutanoate + NADP(+) = (2S)-2-acetolactate + NADPH + H(+) [RHEA:22068]
  (2R,3R)-2,3-dihydroxy-3-methylpentanoate + NADP(+) = (S)-2-ethyl-2-hydroxy-3-oxobutanoate + NADPH + H(+) [RHEA:13493]
Step 3 of 4: dihydroxy-acid dehydratase (EC 4.2.1.9). Genes: ilvD (BTA35_0208550, A0A1T1HB20)
  (2R)-2,3-dihydroxy-3-methylbutanoate = 3-methyl-2-oxobutanoate + H2O [RHEA:24809]
  (2R,3R)-2,3-dihydroxy-3-methylpentanoate = (S)-3-methyl-2-oxopentanoate + H2O [RHEA:27694]

Pathway: L-isoleucine biosynthesis (amino-acid biosynthesis) in Oceanospirillum linum.
